Gluconeogenesis in Streptococcus pantholopis

Class: Carbohydrate biosynthesis. Proteins placed by automatic annotation (unreviewed entries).

Member: glucose-6-phosphate isomerase (EC 5.3.1.9). Genes: pgi (A0O21_08835, A0A172Q9K1)
  alpha-D-glucose 6-phosphate = beta-D-fructose 6-phosphate [RHEA:11816]
Member: triose-phosphate isomerase (EC 5.3.1.1). Genes: tpiA (A0O21_02740, A0A172Q691)
  D-glyceraldehyde 3-phosphate = dihydroxyacetone phosphate [RHEA:18585]
Member: phosphoenolpyruvate carboxykinase (ATP) (EC 4.1.1.49). Genes: A0O21_06240 (A0A172Q879)
  oxaloacetate + ATP = phosphoenolpyruvate + ADP + CO2 [RHEA:18617]
